L-serine biosynthesis in Williopsis jadinii

Class: Amino-acid biosynthesis. Proteins placed by automatic annotation (unreviewed entries).

Sub-pathway: L-serine from 3-phospho-D-glycerate
Step 1 of 3: phosphoglycerate dehydrogenase (EC 1.1.1.95). Genes: CYBJADRAFT_161652 (A0A1E4S3Z3)
  (2R)-3-phosphoglycerate + NAD(+) = 3-phosphooxypyruvate + NADH + H(+) [RHEA:12641]
Step 2 of 3: phosphoserine transaminase (EC 2.6.1.52). Genes: CYBJADRAFT_131672 (A0A0H5C7Z0)
  O-phospho-L-serine + 2-oxoglutarate = 3-phosphooxypyruvate + L-glutamate [RHEA:14329]
  4-(phosphooxy)-L-threonine + 2-oxoglutarate = (R)-3-hydroxy-2-oxo-4-phosphooxybutanoate + L-glutamate [RHEA:16573]

Not placed at a step:
Other members. Genes: CYBJADRAFT_123398 (A0A0H5C4F9)
